One subsystem of AGORA2 Bacteroides xylanisolvens ERR2221366, a genome-scale metabolic model of Bacteroides xylanisolvens ERR2221366, version 2.01: 29 reactions and 19 genes.

- Acetyl-CoA + D-Glucosamine 1-phosphate => N-Acetyl-D-glucosamine 1-phosphate + Coenzyme A + proton in the cytosol. glucosamine-1-phosphate N-acetyltransferase (EC 2.3.1.157), no gene assigned. MetaNetX MNXR2417.
- ATP + Ammonium + Undecaprenyl-diphospho-N-acetylmuramoyl-(N-acetylglucosamine)-L-alanyl-D-glutamyl-L-lysyl-D-alanyl-D-alanine => ADP + proton + hydrogenphosphate + Undecaprenyl-diphospho-N-acetylmuramoyl-(N-acetylglucosamine)-L-alanyl-D-glutaminyl-L-lysyl-D-alanyl-D-alanine in the cytosol. glutamine synthetase (uaaAgld) (EC 6.3.1.2), encoded by ERR2221366.contigs.RAST.CDS.3229. MetaNetX MNXR83019.
- D-Glucosamine 1-phosphate <=> D-Glucosamine 6-phosphate in the cytosol. phosphoglucosamine mutase (EC 5.4.2.10), encoded by ERR2221366.contigs.RAST.CDS.1114. MetaNetX MNXR4183.
- dTDP-4-dehydro-6-deoxy-alpha-D-glucose(2-) => dTDP-4-dehydro-6-deoxy-L-mannose(2-) in the cytosol. DTDP-4-Dehydrorhamnose 3, 5-Epimerase (EC 5.1.3.13), encoded by ERR2221366.contigs.RAST.CDS.2854 or ERR2221366.contigs.RAST.CDS.79. MetaNetX MNXR74752.
- Myristoyllipoteichoic acid (n=24), linked, unsubstituted + 24 UDP-N-acetyl-alpha-D-glucosamine(2-) <=> 24 proton + Myristoyllipoteichoic acid (n=24), linked, N-acetyl-D-glucosamine + 24 UDP in the cytosol. myristoyl-lipoteichoic acid synthesis (n=24), linked, N-acetylglucosamine substituted (EC 2.7.8.-), encoded by ERR2221366.contigs.RAST.CDS.4338 or ERR2221366.contigs.RAST.CDS.2801. MetaNetX MNXR67455.
- Palmitoyllipoteichoic acid (n=24), linked, unsubstituted + 24 UDP-N-acetyl-alpha-D-glucosamine(2-) <=> 24 proton + Palmitoyllipoteichoic acid (n=24), linked, N-acetyl-D-glucosamine + 24 UDP in the cytosol. palmitoyl-lipoteichoic acid synthesis (n=24), linked, N-acetylglucosamine substituted (EC 2.7.8.-), encoded by ERR2221366.contigs.RAST.CDS.2801 or ERR2221366.contigs.RAST.CDS.4338. MetaNetX MNXR67454.
- Stearoyllipoteichoic acid (n=24), linked, unsubstituted + 24 UDP-N-acetyl-alpha-D-glucosamine(2-) <=> 24 proton + Stearoyllipoteichoic acid (n=24), linked, N-acetyl-D-glucosamine + 24 UDP in the cytosol. stearoyl-lipoteichoic acid synthesis (n=24), linked, N-acetylglucosamine substituted (EC 2.7.8.-), encoded by ERR2221366.contigs.RAST.CDS.2801 or ERR2221366.contigs.RAST.CDS.4338. MetaNetX MNXR67456.
- Anteisopentadecanoyllipoteichoic acid (n=24), linked, unsubstituted + 24 UDP-N-acetyl-alpha-D-glucosamine(2-) <=> Anteisopentadecanoyllipoteichoic acid (n=24), linked, N-acetyl-D-glucosamine + 24 proton + 24 UDP in the cytosol. anteisopentadecanoyl-lipoteichoic acid synthesis (n=24), linked, N-acetylglucosamine substituted (EC 2.7.8.-), encoded by ERR2221366.contigs.RAST.CDS.4338 or ERR2221366.contigs.RAST.CDS.2801. MetaNetX MNXR67461.
- Anteisoheptadecanoyllipoteichoic acid (n=24), linked, unsubstituted + 24 UDP-N-acetyl-alpha-D-glucosamine(2-) <=> Anteisoheptadecanoyllipoteichoic acid (n=24), linked, N-acetyl-D-glucosamine + 24 proton + 24 UDP in the cytosol. anteisoheptadecanoyl-lipoteichoic acid synthesis (n=24), linked, N-acetylglucosamine substituted (EC 2.7.8.-), encoded by ERR2221366.contigs.RAST.CDS.4338 or ERR2221366.contigs.RAST.CDS.2801. MetaNetX MNXR67458.
- Isotetradecanoyllipoteichoic acid (n=24), linked, unsubstituted + 24 UDP-N-acetyl-alpha-D-glucosamine(2-) <=> 24 proton + Isotetradecanoyllipoteichoic acid (n=24), linked, N-acetyl-D-glucosamine + 24 UDP in the cytosol. isotetradecanoyl-lipoteichoic acid synthesis (n=24), linked, N-acetylglucosamine substituted (EC 2.7.8.-), encoded by ERR2221366.contigs.RAST.CDS.4338 or ERR2221366.contigs.RAST.CDS.2801. MetaNetX MNXR67459.
- Isopentadecanoyllipoteichoic acid (n=24), linked, unsubstituted + 24 UDP-N-acetyl-alpha-D-glucosamine(2-) <=> 24 proton + Isopentadecanoyllipoteichoic acid (n=24), linked, N-acetyl-D-glucosamine + 24 UDP in the cytosol. isopentadecanoyl-lipoteichoic acid synthesis (n=24), linked, N-acetylglucosamine substituted (EC 2.7.8.-), encoded by ERR2221366.contigs.RAST.CDS.4338 or ERR2221366.contigs.RAST.CDS.2801. MetaNetX MNXR67460.
- Isohexadecanoyllipoteichoic acid (n=24), linked, unsubstituted + 24 UDP-N-acetyl-alpha-D-glucosamine(2-) <=> 24 proton + Isohexadecanoyllipoteichoic acid (n=24), linked, N-acetyl-D-glucosamine + 24 UDP in the cytosol. isohexadecanoyl-lipoteichoic acid synthesis (n=24), linked, N-acetylglucosamine substituted (EC 2.7.8.-), encoded by ERR2221366.contigs.RAST.CDS.4338 or ERR2221366.contigs.RAST.CDS.2801. MetaNetX MNXR67462.
- Isoheptadecanoyllipoteichoic acid (n=24), linked, unsubstituted + 24 UDP-N-acetyl-alpha-D-glucosamine(2-) <=> 24 proton + Isoheptadecanoyllipoteichoic acid (n=24), linked, N-acetyl-D-glucosamine + 24 UDP in the cytosol. isoheptadecanoyl-lipoteichoic acid synthesis (n=24), linked, N-acetylglucosamine substituted (EC 2.7.8.-), encoded by ERR2221366.contigs.RAST.CDS.4338 or ERR2221366.contigs.RAST.CDS.2801. MetaNetX MNXR67457.
- 45 UDP-N-acetyl-D-galactosamine(2-) + 45 UDP-D-glucuronate <=> 45 proton + teichuronic acid (GlcA + GalNac, 45 repeating unit) + 45 UDP + 45 UMP in the cytosol. teichuronic acid n=45 unlinked GalNAc-GlcA repeated, encoded by unknown genes and ERR2221366.contigs.RAST.CDS.2805 and ERR2221366.contigs.RAST.CDS.2363 and unknown genes. MetaNetX MNXR67395.
- proton + Nicotinamide adenine dinucleotide phosphate - reduced + UDP-N-acetyl-3-O-(1-carboxyvinyl)-D-glucosamine => Nicotinamide adenine dinucleotide phosphate + UDP-N-acetylmuramate in the cytosol. UDP-N-acetylenolpyruvoylglucosamine reductase (EC 1.1.1.158), encoded by ERR2221366.contigs.RAST.CDS.1517. MetaNetX MNXR55988.
- L-alanine + ATP + UDP-N-acetylmuramate => ADP + proton + hydrogenphosphate + UDP-N-acetylmuramoyl-L-alanine in the cytosol. UDP-N-acetylmuramoyl-L-alanine synthetase (EC 6.3.2.8), encoded by ERR2221366.contigs.RAST.CDS.3697. MetaNetX MNXR55986.
- ATP + D-Glutamate + UDP-N-acetylmuramoyl-L-alanine => ADP + proton + hydrogenphosphate + UDP-N-acetylmuramoyl-L-alanyl-D-glutamate in the cytosol. UDP-N-acetylmuramoyl-L-alanyl-D-glutamate synthetase (EC 6.3.2.9), encoded by ERR2221366.contigs.RAST.CDS.3700. MetaNetX MNXR5205.
- meso-2,6-Diaminoheptanedioate + ATP + UDP-N-acetylmuramoyl-L-alanyl-D-glutamate => ADP + proton + hydrogenphosphate + UDP-N-acetylmuramoyl-L-alanyl-D-gamma-glutamyl-meso-2,6-diaminopimelate in the cytosol. UDP-N-acetylmuramoyl-L-alanyl-D-glutamyl-meso-2,6-diaminopimelate synthetase (EC 6.3.2.13), encoded by ERR2221366.contigs.RAST.CDS.3702. MetaNetX MNXR5186.
- D-Alanyl-D-alanine + ATP + UDP-N-acetylmuramoyl-L-alanyl-D-gamma-glutamyl-meso-2,6-diaminopimelate => ADP + proton + hydrogenphosphate + UDP-N-acetylmuramoyl-L-alanyl-D-glutamyl-meso-2,6-diaminopimeloyl-D-alanyl-D-alanine in the cytosol. UDP-N-acetylmuramoyl-L-alanyl-D-glutamyl-meso-2,6-diaminopimeloyl-D-alanyl-D-alanine synthetase (EC 6.3.2.15), no gene assigned. MetaNetX MNXR5251.
- Undecaprenyl phosphate + UDP-N-acetylmuramoyl-L-alanyl-D-glutamyl-meso-2,6-diaminopimeloyl-D-alanyl-D-alanine => Undecaprenyl-diphospho-N-acetylmuramoyl-L-alanyl-D-glutamyl-meso-2,6-diaminopimeloyl-D-alanyl-D-alanine + UMP in the cytosol. phospho-N-acetylmuramoyl-pentapeptide-transferase (meso-2,6-diaminopimelate) (EC 2.7.8.13), encoded by ERR2221366.contigs.RAST.CDS.3701. MetaNetX MNXR4101.
- UDP-N-acetyl-alpha-D-glucosamine(2-) + Undecaprenyl-diphospho-N-acetylmuramoyl-L-alanyl-D-glutamyl-meso-2,6-diaminopimeloyl-D-alanyl-D-alanine => proton + Undecaprenyl-diphospho-N-acetylmuramoyl-(N-acetylglucosamine)-L-ala-D-glu-meso-2,6-diaminopimeloyl-D-ala-D-ala + UDP in the cytosol. UDP-N-acetylglucosamine-N-acetylmuramyl-(pentapeptide)pyrophosphoryl-undecaprenol N-acetylglucosamine transferase (EC 2.4.1.227), encoded by ERR2221366.contigs.RAST.CDS.3698. MetaNetX MNXR55985.
- ATP + Ammonium + Undecaprenyl-diphospho-N-acetylmuramoyl-(N-acetylglucosamine)-L-ala-D-glu-meso-2,6-diaminopimeloyl-D-ala-D-ala => ADP + proton + hydrogenphosphate + Undecaprenyl-diphospho-N-acetylmuramoyl-(N-acetylglucosamine)-L-alanyl-D-glutaminyl-meso-2,6-diaminopimeloyl-D-alanyl-D-alanine in the cytosol. glutamine synthetase (uaagmda) (EC 6.3.1.2), encoded by ERR2221366.contigs.RAST.CDS.3229. MetaNetX MNXR83021.
- Peptidoglycan polymer (n-1 subunits) + proton + Undecaprenyl-diphospho-N-acetylmuramoyl-(N-acetylglucosamine)-L-ala-D-glu-meso-2,6-diaminopimeloyl-D-ala-D-ala => Peptidoglycan polymer (n subunits) + Carbon dioxide + Undecaprenyl diphosphate in the cytosol. Peptidoglycan subunit synthesis, encoded by ERR2221366.contigs.RAST.CDS.1948 or ERR2221366.contigs.RAST.CDS.4709. MetaNetX MNXR67415.
- Water + Undecaprenyl diphosphate => proton + hydrogenphosphate + Undecaprenyl phosphate in the cytosol. undecaprenyl-diphosphatase (EC 3.6.1.27), encoded by ERR2221366.contigs.RAST.CDS.4224. MetaNetX MNXR55989.
- UDP-N-acetyl-alpha-D-glucosamine(2-) + Undecaprenyl phosphate => UMP + Undecaprenyl diphospho N-acetyl-glucosamine in the cytosol. UDP-N-acetylglucosamine:undecaprenylphosphate N-acetylglucosamine -1-phosphate transferase (EC 2.7.8.33), encoded by ERR2221366.contigs.RAST.CDS.2801 or ERR2221366.contigs.RAST.CDS.4338. MetaNetX MNXR81467.
- UDP-N-acetylmuramoyl-L-alanyl-gamma-D-glutamyl-L-lysyl-D-alanyl-D-alanine + Undecaprenyl phosphate => Undecaprenyl-diphospho-N-acetylmuramoyl-L-alanyl-gamma-D-glutamyl-L-lysyl-D-alanyl-D-alanine + UMP in the cytosol. phospho-N-acetylmuramoyl-pentapeptide-transferase (gamma-glutamate) (EC 2.7.8.13), encoded by ERR2221366.contigs.RAST.CDS.3701. MetaNetX MNXR55822.
- Undecaprenyl-diphospho-N-acetylmuramoyl-L-alanyl-gamma-D-glutamyl-L-lysyl-D-alanyl-D-alanine + UDP-N-acetyl-alpha-D-glucosamine(2-) => proton + Undecaprenyl-diphospho-N-acetylmuramoyl-(N-acetylglucosamine)-L-alanyl-gamma-D-glutamyl-L-lysyl-D-alanyl-D-alanine + UDP in the cytosol. UDP-N-acetylglucosamine-N-acetylmuramyl-(pentapeptide)pyrophosphoryl-undecaprenol N-acetylglucosamine transferase (EC 2.4.1.227), encoded by ERR2221366.contigs.RAST.CDS.3698. MetaNetX MNXR55984.
- ATP + Ammonium + Undecaprenyl-diphospho-N-acetylmuramoyl-(N-acetylglucosamine)-L-alanyl-gamma-D-glutamyl-L-lysyl-D-alanyl-D-alanine => ADP + proton + hydrogenphosphate + Undecaprenyl-diphospho-N-acetylmuramoyl-(N-acetylglucosamine)-L-alanyl-D-isoglutaminyl-L-lysyl-D-alanyl-D-alanine in the cytosol. glutamine synthetase (uaaGgla) (EC 6.3.1.2), encoded by ERR2221366.contigs.RAST.CDS.3229. MetaNetX MNXR83020.
- Farnesyl diphosphate + 8 Isopentenyl diphosphate => 8 Diphosphate + Undecaprenyl diphosphate in the cytosol. Undecaprenyl diphosphate synthase (EC 2.5.1.31), encoded by ERR2221366.contigs.RAST.CDS.278 or ERR2221366.contigs.RAST.CDS.1204. MetaNetX MNXR55990.

Genes: ERR2221366.contigs.RAST.CDS.2801, ERR2221366.contigs.RAST.CDS.4338, ERR2221366.contigs.RAST.CDS.3229, ERR2221366.contigs.RAST.CDS.3701, ERR2221366.contigs.RAST.CDS.1948, ERR2221366.contigs.RAST.CDS.4709, ERR2221366.contigs.RAST.CDS.1114, ERR2221366.contigs.RAST.CDS.2854, ERR2221366.contigs.RAST.CDS.79, ERR2221366.contigs.RAST.CDS.2805, ERR2221366.contigs.RAST.CDS.2363, ERR2221366.contigs.RAST.CDS.3702, ERR2221366.contigs.RAST.CDS.3698, ERR2221366.contigs.RAST.CDS.3700, ERR2221366.contigs.RAST.CDS.3697, ERR2221366.contigs.RAST.CDS.1517, ERR2221366.contigs.RAST.CDS.4224, ERR2221366.contigs.RAST.CDS.278, ERR2221366.contigs.RAST.CDS.1204

Subsystem: Cell wall biosynthesis